One subsystem of EMBL GEMs Mycobacterium moriokaense CIP105393, a genome-scale metabolic model of Mycobacterium moriokaense CIP105393: 25 reactions and 30 genes.
The model file names no subsystems; reactions are grouped by the subsystem or pathway that their identifiers have in BiGG, VMH, KEGG or MetaCyc, so a group may be only a fragment of its pathway.

reaction | equation | compartment | EC | gene rule | PMID
Acetylornithine deacetylase | N2-Acetyl-L-ornithine + H2O => Acetate + Ornithine | cytosol | 3.5.1.16 | WP_083151094.1 | -
Ornithine carbamoyltransferase | Carbamoyl phosphate + Ornithine <=> L-Citrulline + H+ + Phosphate | cytosol | 2.1.3.3 | WP_083152827.1 | -
Argininosuccinate synthase | L-Aspartate + ATP + L-Citrulline => AMP + N(omega)-(L-Arginino)succinate + H+ + Diphosphate | cytosol | 6.3.4.5 | WP_083152825.1 | -
Argininosuccinate lyase | N(omega)-(L-Arginino)succinate <=> L-Arginine + Fumarate | cytosol | 4.3.2.1 | WP_083152824.1 | -
Ornithine transaminase | 2-Oxoglutarate + Ornithine => L-Glutamate + L-Glutamate 5-semialdehyde | cytosol | 2.6.1.13 | WP_083156073.1 | -
L-glutamate 5-semialdehyde dehydratase (spontaneous) | L-Glutamate 5-semialdehyde => 1-Pyrroline-5-carboxylate + H+ + H2O | cytosol | - | none (spontaneous) | -
1-pyrroline-5-carboxylate dehydrogenase | 1-Pyrroline-5-carboxylate + 2 H2O + NAD+ => L-Glutamate + H+ + NADH | cytosol | 1.5.1.12 | WP_083152340.1 | -
N-acetylglutamate synthase | Acetyl-CoA + L-Glutamate => N-Acetyl-L-glutamate + CoA + H+ | cytosol | 2.3.1.1 | WP_083152935.1 or WP_083154071.1 or WP_083156175.1 | -
Acetylglutamate kinase | N-Acetyl-L-glutamate + ATP => N-Acetyl-L-glutamyl 5-phosphate + ADP | cytosol | 2.7.2.8 | WP_083152829.1 | -
N-acetyl-g-glutamyl-phosphate reductase | N-Acetyl-L-glutamate 5-semialdehyde + NADP+ + Phosphate <=> N-Acetyl-L-glutamyl 5-phosphate + H+ + NADPH | cytosol | 1.2.1.38 | WP_083152830.1 | -
Acetylornithine transaminase | N2-Acetyl-L-ornithine + 2-Oxoglutarate <=> N-Acetyl-L-glutamate 5-semialdehyde + L-Glutamate | cytosol | 2.6.1.11 | WP_083150203.1 or WP_083152828.1 | -
N-acetylornithine deacetylase | N-Acetyl-L-glutamate 5-semialdehyde + H2O => Acetate + L-Glutamate 5-semialdehyde | cytosol | - | WP_083151094.1 | -
Glutamate 5-kinase | ATP + L-Glutamate => ADP + L-Glutamate 5-phosphate | cytosol | 2.7.2.11 | WP_083150147.1 | -
Glutamate-5-semialdehyde dehydrogenase | L-Glutamate 5-phosphate + H+ + NADPH => L-Glutamate 5-semialdehyde + NADP+ + Phosphate | cytosol | 1.2.1.41 | WP_083150138.1 | -
Glutamate 5 semialdehyde dehydrogenase | L-Glutamate 5-phosphate + H+ + NADH => L-Glutamate 5-semialdehyde + NAD+ + Phosphate | cytosol | 1.2.1.41 | WP_083150138.1 | -
Pyrroline-5-carboxylate reductase | 1-Pyrroline-5-carboxylate + 2 H+ + NADPH => NADP+ + L-Proline | cytosol | 1.5.1.2 | WP_083150580.1 | -
Proline dehydrogenase | FAD + L-Proline => 1-Pyrroline-5-carboxylate + FADH2 + H+ | cytosol | 1.5.99.8 | WP_083152337.1 | -
Pyrroline-5-carboxylate reductase(nadh) | 1-Pyrroline-5-carboxylate + 2 H+ + NADH => NAD+ + L-Proline | cytosol | 1.5.99.8 | WP_083150580.1 | -
Agmatinase | Agmatine + H2O => Putrescine + Urea | cytosol | 3.5.3.11 | WP_083150621.1 or WP_083151012.1 | -
Putrescine Transaminase | 2-Oxoglutarate + Putrescine => 4-Aminobutanal + L-Glutamate | cytosol | 2.6.1.82 | - | -
Aminobutyraldehyde dehydrogenase | 4-Aminobutanal + H2O + NAD+ => 4-Aminobutanoate + 2 H+ + NADH | cytosol | 1.2.1.3 | WP_083149690.1 or WP_083149726.1 | -
4-aminobutyrate transaminase | 4-Aminobutanoate + 2-Oxoglutarate => L-Glutamate + Succinic semialdehyde | cytosol | 2.6.1.19 | WP_083149725.1 or WP_083150203.1 or WP_083154385.1 or WP_083157133.1 | -
Succinate-semialdehyde dehydrogenase (NAD) | H2O + NAD+ + Succinic semialdehyde => 2 H+ + NADH + Succinate | cytosol | 1.2.1.24 | WP_083150279.1 or WP_083153203.1 or WP_083156743.1 | -
Succinate-semialdehyde dehydrogenase (NADP) | H2O + NADP+ + Succinic semialdehyde => 2 H+ + NADPH + Succinate | cytosol | 1.2.1.79 | WP_083149092.1 or WP_083150279.1 or WP_083152539.1 or WP_083156743.1 | -
Carbamoyl-phosphate synthase (glutamine-hydrolysing) | 2 ATP + L-Glutamine + H2O + Bicarbonate => 2 ADP + Carbamoyl phosphate + L-Glutamate + 2 H+ + Phosphate | cytosol | 6.3.5.5 | WP_083149769.1 | -

Subsystem: Arginine and proline metabolism